Organism: Chauna torquata. Proteins placed by automatic annotation (unreviewed entries).

Sub-pathway: kynurenate from L-kynurenine
Step 1 of 2: kynurenine--oxoglutarate transaminase (EC 2.6.1.7); cysteine-S-conjugate beta-lyase (EC 4.4.1.13); kynurenine--glyoxylate transaminase (EC 2.6.1.63). Genes: Kyat3 (CHATOR_R13851, A0A7L0JTM2)
  L-kynurenine + 2-oxoglutarate = kynurenate + L-glutamate + H2O [RHEA:65560]
  an S-substituted L-cysteine + H2O = a thiol + pyruvate + NH4(+) [RHEA:18121]
  L-kynurenine + glyoxylate = kynurenate + glycine + H2O [RHEA:65896]
  3-hydroxy-L-kynurenine + glyoxylate = xanthurenate + glycine + H2O [RHEA:65900]

Pathway: L-kynurenine degradation (amino-acid degradation) in Chauna torquata.
